A KEGG organism pathway
Organism: Streptomyces camelliae (Prokaryotes > Bacteria > Actinomycetota > Streptomyces)
The steps and any description are KEGG's general ones. This genome's genes are matched to them by orthology.

Reaction sequence 1 (genes listed for only part of it):
1) FMN => 8-Demethyl-8-formylriboflavin 5'-phosphate. FMN + Oxygen <=> 8-Demethyl-8-formylriboflavin 5'-phosphate + H2O (R11961, EC 2.6.1.114). Catalysed by 8-demethyl-8-aminoriboflavin-5'-phosphate synthase: rosB (O1G22_43605).
2) 8-Demethyl-8-formylriboflavin 5'-phosphate => 8-Carboxy-8-demethylriboflavin 5'-phosphate. 8-Demethyl-8-formylriboflavin 5'-phosphate + H2O + Acceptor <=> 8-Carboxy-8-demethylriboflavin 5'-phosphate + Reduced acceptor (R11962, EC 2.6.1.114). Catalysed by 8-demethyl-8-aminoriboflavin-5'-phosphate synthase: rosB.
3) 8-Carboxy-8-demethylriboflavin 5'-phosphate => 8-Amino-8-demethylriboflavin 5'-phosphate. L-Glutamate + 8-Carboxy-8-demethylriboflavin 5'-phosphate + H2O + 2 Acceptor <=> 2-Oxoglutarate + 8-Amino-8-demethylriboflavin 5'-phosphate + CO2 + 2 Reduced acceptor (R11963, EC 2.6.1.114). Catalysed by 8-demethyl-8-aminoriboflavin-5'-phosphate synthase: rosB.
4) 8-Amino-8-demethylriboflavin 5'-phosphate => 8-Amino-8-demethylriboflavin. Reaction R12114. No gene is listed for this step.
5) 8-Amino-8-demethylriboflavin => 8-Demethyl-8-(methylamino)riboflavin. Reaction R11779. No gene is listed for this step.
6) 8-Demethyl-8-(methylamino)riboflavin => Roseoflavin. Reaction R11780. No gene is listed for this step.

Further reactions:
* L-Aspartate => (2S)-2-Nitrobutanedioate. L-Aspartate + 3 NADPH + 3 H+ + 3 Oxygen <=> (2S)-2-Nitrobutanedioate + 3 NADP+ + 4 H2O (R12907, EC 1.14.13.248). Catalysed by L-aspartate N-monooxygenase (nitrosuccinate-forming): O1G22_29235, O1G22_43455.
* (2S)-2-Nitrobutanedioate => Nitrite. (2S)-2-Nitrobutanedioate <=> Fumarate + Nitrite (R12947, EC 4.3.99.5). Catalysed by nitrosuccinate lyase: pcaB (O1G22_43460).
* 1-Deoxypentalenate => Pentalenate. 1-Deoxypentalenate + Reduced ferredoxin + Oxygen <=> Pentalenate + Oxidized ferredoxin + H2O (R10158, EC 1.14.15.11). Catalysed by pentalenic acid synthase: O1G22_05515.

The pathway described above: Biosynthesis of various antibiotics - Streptomyces camelliae
KEGG pathway scaj00998
Class: Metabolism > Biosynthesis of other secondary metabolites
